IMP biosynthesis via salvage pathway in Geosporobacter ferrireducens

Class: Purine metabolism. Proteins placed by automatic annotation (unreviewed entries).

Sub-pathway: IMP from hypoxanthine
Step 1 of 1: hypoxanthine phosphoribosyltransferase (EC 2.4.2.8). Genes: Gferi_04250 (A0A1D8GD48)
  IMP + diphosphate = hypoxanthine + 5-phospho-alpha-D-ribose 1-diphosphate [RHEA:17973]
  GMP + diphosphate = guanine + 5-phospho-alpha-D-ribose 1-diphosphate [RHEA:25424]
Step 1 of 1: hypoxanthine phosphoribosyltransferase (EC 2.4.2.8). Genes: Gferi_02085 (A0A1D8GC27)
  GMP + diphosphate = guanine + 5-phospho-alpha-D-ribose 1-diphosphate [RHEA:25424]
  IMP + diphosphate = hypoxanthine + 5-phospho-alpha-D-ribose 1-diphosphate [RHEA:17973]
